MapMan bin: Cell cycle organisation > DNA replication > preinitiation > MCM replicative DNA helicase complex > component MCM6
Species: Triticum aestivum
Database: MapMan bin assignment (PLAZA 5.0)
Identifier: 13.2.1.2.5
Parent bin: Cell cycle organisation > DNA replication > preinitiation > MCM replicative DNA helicase complex

Genes assigned to this bin (3):
- LOC123042222 (DNA replication licensing factor MCM6)
- LOC123116378 (DNA replication licensing factor MCM6)
- LOC123180755 (DNA replication licensing factor MCM6)
